Pyruvate fermentation to lactate in Streptobacillus moniliformis DSM 12112

Class: Fermentation. Proteins placed by automatic annotation (unreviewed entries).

Sub-pathway: (S)-lactate from pyruvate
Step 1 of 1: L-lactate dehydrogenase (EC 1.1.1.27). Genes: ldh (Smon_0985, D1AYS4)
  (S)-lactate + NAD(+) = pyruvate + NADH + H(+) [RHEA:23444]
